coenzyme A biosynthesis II (eukaryotic)

Organism: Zea mays Ms71
Source: MaizeGDB_E2P2_Ms71 E2P2 pathway table (computationally predicted pathway/genome database)

Identifier: PWY-7851
Synonyms: CoA biosynthesis
Pathway class: Coenzyme A Biosynthesis
Linked pathways: (R)-4'-phosphopantothenate -> phosphopantothenate biosynthesis I
Evidence in the reference record: computational

Summary (from the reference record of this pathway):
General Background Coenzyme A (CoA) is a cofactor of ubiquitous occurrence in plants, bacteria, and animals needed in a large number of enzymatic reactions central to intermediary metabolism, including the oxidation of fatty acids, carbohydrates, and amino acids. Coenzyme A is the common acyl carrier in prokaryotic and eukaryotic cells required for a multitude of reactions for both biosynthetic and degradative pathways amongst others forming derivatives that are key intermediates in energy metabolism [PMID 16415216]. The biosynthesis of CoA is of equal importance with regard to its recognition as a target for antibacterial drug discovery and to the association of human neurodegenerative disorder with mutations in EC 2.7.1.33, pantothenate kinase [PMID 15893380]. About This Pathway The CoA biosynthesis precursor 3-methyl-2-oxobutanoate is an intermediate in the synthesis of L-valine (see L-valine biosynthesis). This compound is converted in two steps to (R)-pantoate, as shown in phosphopantothenate biosynthesis I. The latter is converted into (R)-4'-phosphopantothenate is two steps, involving a β-alanine ligase and a kinase. In most organsims the ligase acts before the kinase (EC 6.3.2.1, pantoate—β-alanine ligase (AMP-forming) followed by EC 2.7.1.33, pantothenate kinase, as described in phosphopantothenate biosynthesis I and phosphopantothenate biosynthesis II. However, in archaea the order is reversed, and EC 2.7.1.169, pantoate kinase acts before EC 6.3.2.36, 4-phosphopantoate—β-alanine ligase, as described in phosphopantothenate biosynthesis III (archaebacteria). The kinases are feedback inhibited by CoA itself, accounting for the primary regulatory mechanism of CoA biosynthesis. The addition of L-cysteine to (R)-4'-phosphopantothenate, resulting in the formation of (R)-4'-phosphopantothenoyl-L-cysteine (PPC), is followed by decarboxylation of PPC to 4'-phosphopantetheine. The ultimate reaction is catalyzed by EC 2.7.1.24, dephospho-CoA kinase, which converts 4'-phosphopantetheine to CoA. All enzymes of this pathway are essential for growth. The reactions in the biosynthetic route towards CoA are identical in most organisms, although there are differences in the functionality of the involved enzymes. In plants every step is catalyzed by single monofunctional enzymes, whereas in bacteria and mammals bifunctional enzymes are often employed [PMID 16415216]. About this pathway in yeast The conversion of (R)-4'-phosphopantothenoyl-L-cysteine to 4'-phosphopantetheine is catalyzed by EC 4.1.1.36, phosphopantothenoylcysteine decarboxylase. In Saccharomyces cerevisiae this is a unique heterotrimeric enzyme encoded by three genes, CAB3, SIS2 and VHS3 which although similar in structure are irreplaceable and fulfill distinctive essential functions in the protein complex. Two of the three genes, SIS2 and VHS3, are moonlighting proteins which are not only involved as PPCDC subunits in CoA biosynthesis but also known to be inhibitors/negative regulators of the serine/threonine protein phosphatase Ppz1 [PMID 9636153, 11856338, 15192104]. Hence, this enzyme complex stands as an example of cross-talks between metabolic and signaling pathways indicating the possibility of exerting regulatory influence from one pathway to another [PMID 19915531].

Reactions in order:
1. (R)-4'-phosphopantothenate + L-cysteine + ATP => H+ + (R)-4'-phosphopantothenoyl-L-cysteine + diphosphate + AMP (EC 6.3.2.51; RXN66-555)
   no enzyme is linked to this step in the database
2. H+ + (R)-4'-phosphopantothenoyl-L-cysteine => 4'-phosphopantetheine + CO2 (EC 4.1.1.36; P-PANTOCYSDECARB-RXN)
   enzyme: phosphopantothenoylcysteine decarboxylase, encoded by Zm00035ab005490, Zm00035ab124170
3. H+ + 4'-phosphopantetheine + ATP => 3'-dephospho-CoA + diphosphate (EC 2.7.7.3; PANTEPADENYLYLTRAN-RXN)
   enzyme: pantetheine-phosphate adenylyltransferase, encoded by Zm00035ab239040, Zm00035ab312760
4. 3'-dephospho-CoA + ATP => coenzyme A + ADP + H+ (EC 2.7.1.24; DEPHOSPHOCOAKIN-RXN)
   enzyme: dephospho-CoA kinase, encoded by Zm00035ab042240, Zm00035ab354260

Genes (6): Zm00035ab005490, Zm00035ab124170, Zm00035ab239040, Zm00035ab312760, Zm00035ab042240, Zm00035ab354260
